Organism: Erigeron canadensis
Source: MapMan bin assignment (PLAZA 5.0)

Genes assigned to this bin (1):
- ECA236G4966

MapMan bin: Protein homeostasis > ubiquitin-proteasome system > 26S proteasome > 20S core particle > beta-type components > component beta type-4
Identifier: 19.2.5.1.2.4
Parent bin: Protein homeostasis > ubiquitin-proteasome system > 26S proteasome > 20S core particle > beta-type components
